Protein modification > lipidation > glycophosphatidylinositol (GPI) anchor addition > GPI pre-assembly > phosphoethanolamine transferase-I (PIG-N)
Oryza sativa ssp. japonica, MapMan bin assignment (PLAZA 5.0)

Identifier: 18.3.4.1.6
Parent bin: Protein modification > lipidation > glycophosphatidylinositol (GPI) anchor addition > GPI pre-assembly

Genes assigned to this bin (1):
- LOC4329782 (uncharacterized LOC4329782)
